A KEGG organism pathway
Organism: Borreliella bissettii (Prokaryotes > Bacteria > Spirochaetota > Borreliella)
Derived from the reference map by orthology, which does not show that the pathway is active here.
Only part of this genome's gene assignments is listed here.

[Reactions]
3-Oxohexanoyl-CoA <=> Butanoyl-CoA + Acetyl-CoA. Acetyl-CoA + Butanoyl-CoA <=> CoA + 3-Oxohexanoyl-CoA (R01177, EC 2.3.1.9). Catalysed by acetyl-CoA C-acetyltransferase: thlA (BbiDN127_0108).
Acetoacetyl-CoA <=> Acetyl-CoA. 2 Acetyl-CoA <=> CoA + Acetoacetyl-CoA (R00238, EC 2.3.1.9). Catalysed by acetyl-CoA C-acetyltransferase: thlA.
Hexadecanoic acid <=> Palmitoyl-CoA. ATP + Hexadecanoic acid + CoA <=> AMP + Palmitoyl-CoA + Diphosphate (R01280, EC 6.2.1.3). Catalysed by long-chain-fatty-acid---CoA ligase: BbiDN127_0136, BbiDN127_0597.

Name of this pathway: Fatty acid degradation - Borreliella bissettii
KEGG pathway bbs00071
Class: Metabolism > Lipid metabolism

[Modules complete in this genome]
beta-Oxidation, acyl-CoA synthesis (M00086)
